Pathway: Phenylalanine metabolism - Francisella tularensis subsp. novicida U112
KEGG pathway ftn00360
Organism: Francisella tularensis subsp. novicida U112 (Prokaryotes > Bacteria > other Gammaproteobacteria > Francisella)
The steps and any description are KEGG's general ones. This genome's genes are matched to them by orthology.
Class: Metabolism > Amino acid metabolism

Reactions
* Phenylpyruvate <=> L-Phenylalanine. L-Phenylalanine + 2-Oxoglutarate <=> Phenylpyruvate + L-Glutamate (R00694, EC 2.6.1.1). Catalysed by aspartate aminotransferase: FTN_0410, FTN_1146, aspC (FTN_1725).
* L-Phenylalanine => 2-Phenylacetamide. L-Phenylalanine + Oxygen <=> 2-Phenylacetamide + CO2 (R00698, EC 1.11.1.21). Catalysed by catalase-peroxidase: katG (FTN_0633).
